Target: A0A8I6AP81
Organism: Rattus norvegicus (translated from human by orthology)
Evidence: text mining, prediction, high-throughput screens or automatic expansion of pathway diagrams; not curated as such by hand
Identifier: A0A8I6AP81

Text-mined or predicted regulation:
Transcription factors without a cited paper, each regulates transcription of A0A8I6AP81: A0A8I5ZMQ8, E2f4, Egr1, Fos, Mitf, Runx1, Tfap2c [PAZAR, DoRothEA confidence D]; Ets1, Spi1 [ARACNe-GTEx, PAZAR, DoRothEA confidence D]